Sphingolipid metabolism - Belliella baltica
KEGG pathway bbd00600
Organism: Belliella baltica (Prokaryotes > Bacteria > Bacteroidota > Belliella)
Derived from the reference map by orthology, which does not show that the pathway is active here.
Class: Metabolism > Lipid metabolism

## Reactions
  Gangliotriaosylceramide-II3 sulfate => Lactosylceramide sulfate. Gangliotriaosylceramide-II3 sulfate + H2O <=> Lactosylceramide sulfate + N-Acetyl-D-galactosamine (R12963, EC 3.2.1.52). Catalysed by hexosaminidase: Belba_3266.
  GM4 => Galactosylceramide. Galactosylceramide + N-Acetylneuraminate <=> GM4 + H2O (R04018, EC 3.2.1.18). Catalysed by sialidase-1: Belba_3245.
  Globoside => alpha-D-Galactosyl-(1->4)-beta-D-galactosyl-(1->4)-beta-D-glucosyl-(1<->1)-ceramide. alpha-D-Galactosyl-(1->4)-beta-D-galactosyl-(1->4)-beta-D-glucosyl-(1<->1)-ceramide + N-Acetyl-D-galactosamine <=> Globoside + H2O (R04184, EC 3.2.1.52). Catalysed by hexosaminidase: Belba_3266.
  N-Acetyl-D-galactosaminyl-(N-acetylneuraminyl)-D-galactosyl-D-glucosylceramide => GM3. N-Acetyl-D-galactosaminyl-(N-acetylneuraminyl)-D-galactosyl-D-glucosylceramide + H2O <=> GM3 + N-Acetyl-D-galactosamine (R04586, EC 3.2.1.52). Catalysed by hexosaminidase: Belba_3266.
  GM3 => Lactosylceramide. Lactosylceramide + N-Acetylneuraminate <=> GM3 + H2O (R03491, EC 3.2.1.18). Catalysed by sialidase-1: Belba_3245.
  GA2 => Lactosylceramide. GA2 + H2O <=> Lactosylceramide + N-Acetyl-D-galactosamine (R03492, EC 3.2.1.52). Catalysed by hexosaminidase: Belba_3266.
